SRR22360832_bin.23 (ParkinsonLab/Chicken_microbiome): (S)-propane-1,2-diol degradation
Organism: Candidatus Scatosoma pullistercoris
18 reactions and 4 genes.

1. Ethanol:NAD+ oxidoreductase, EC 1.1.1.1
   NAD + Ethanol <-> H+ + NADH + Acetaldehyde  (cytosol)
   Genes: k141_153752_1405_2619 or k141_187810_1771_2823
   KEGG R00754; MetaNetX MNXR95725

2. Glycerol:NAD+ oxidoreductase, EC 1.1.1.1
   NAD + Glycerol <-> H+ + NADH + D-Glyceraldehyde  (cytosol)
   Genes: k141_153752_1405_2619 or k141_187810_1771_2823
   KEGG R01036; MetaNetX MNXR95709

3. Retinol:NAD+ oxidoreductase, EC 1.1.1.1
   NAD + Retinol <-> H+ + NADH + Retinal  (cytosol)
   Genes: k141_153752_1405_2619 or k141_187810_1771_2823
   KEGG R02124; MetaNetX MNXR103439

4. Propane-1,3-diol:NAD+ 1-oxidoreductase, EC 1.1.1.1
   H+ + NADH + Propanal <-> NAD + Optal  (cytosol)
   Genes: k141_153752_1405_2619 or k141_187810_1771_2823 or k141_92372_6888_5743
   KEGG R02377; MetaNetX MNXR95727

5. Phenylethylalcohol:NAD+ oxidoreductase, EC 1.1.1.1
   NAD + 2-phenylethanol <-> H+ + NADH + alpha-Tolualdehyde  (cytosol)
   Genes: k141_153752_1405_2619 or k141_187810_1771_2823
   KEGG R02611; MetaNetX MNXR95722

6. ATP:branched-chain-fatty-acid 1-phosphotransferase, EC 2.7.2.7, 2.7.2.1, 2.7.2.15, 2.7.2.14
   H+ + ATP + Isobutyrate <-> ADP + 2-Methylpropionyl phosphate  (cytosol)
   Genes: k141_20758_821_2059
   KEGG R04002; MetaNetX MNXR108581

7. 4-Hydroxyphenylethanol:NAD+ oxidoreductase, EC 1.1.1.1
   NAD + Tyrosol <-> H+ + NADH + 4-Hydroxyphenylacetaldehyde  (cytosol)
   Genes: k141_153752_1405_2619 or k141_187810_1771_2823
   KEGG R04304; MetaNetX MNXR108795

8. rxn03282, EC 1.1.1.1
   NAD + 5beta-Cholestane-3alpha,7alpha,26-triol <-> H+ + NADH + 3alpha,7alpha-Dihydroxy-5beta-cholestan-26-al  (cytosol)
   Genes: k141_153752_1405_2619 or k141_187810_1771_2823
   KEGG R04805; MetaNetX MNXR109129

9. 3,4-Dihydroxyphenylethyleneglycol:NAD+ oxidoreductase, EC 1.1.1.1
   NAD + 3,4-Dihydroxyphenylethyleneglycol <-> H+ + NADH + 3,4-Dihydroxymandelaldehyde  (cytosol)
   Genes: k141_153752_1405_2619 or k141_187810_1771_2823
   KEGG R04880; MetaNetX MNXR94833

10. 3-Methylbutanol:NAD(P) oxidoreductase, EC 1.1.1.1
   NAD + Isoamyl alcohol <-> H+ + NADH + 3-Methylbutanal  (cytosol)
   Genes: k141_153752_1405_2619 or k141_187810_1771_2823
   MetaNetX MNXR95720

11. 1-hydroxymethylnaphthalene:NAD+ oxidoreductase, EC 1.1.1.1
   NAD + 1-Naphthalenemethanol <-> H+ + NADH + 1-Naphthaldehyde  (cytosol)
   Genes: k141_153752_1405_2619 or k141_187810_1771_2823
   KEGG R06917; MetaNetX MNXR110642

12. (2-naphthyl)methanol:NAD+ oxidoreductase, EC 1.1.1.1
   NAD + (2-Naphthyl)methanol <-> H+ + NADH + 2-Naphthaldehyde  (cytosol)
   Genes: k141_153752_1405_2619 or k141_187810_1771_2823
   KEGG R06927; MetaNetX MNXR110652

13. Trichloroethanol:NAD+ oxidoreductase, EC 1.1.1.1
   H+ + NADH + Chloral hydrate -> H2O + NAD + Trichloroethanol  (cytosol)
   Genes: k141_153752_1405_2619 or k141_187810_1771_2823
   KEGG R07105; MetaNetX MNXR110813

14. alcophosphamide:NAD+ oxidoreductase, EC 1.1.1.1
   H+ + NADH + Aldophosphamide <-> NAD + Alcophosphamide  (cytosol)
   Genes: k141_153752_1405_2619 or k141_187810_1771_2823
   KEGG R08281; MetaNetX MNXR111836

15. 2-phenyl-1,3-propanediol monocarbamate:NAD+ oxidoreductase, EC 1.1.1.1
   NAD + 2-Phenyl-1,3-propanediol monocarbamate <-> H+ + NADH + 3-Carbamoyl-2-phenylpropionaldehyde  (cytosol)
   Genes: k141_153752_1405_2619 or k141_187810_1771_2823
   KEGG R08306; MetaNetX MNXR111858

16. 4-hydroxy-5-phenyltetrahydro-1,3-oxazin-2-one:NAD+ oxidoreductase, EC 1.1.1.1
   NAD + 4-Hydroxy-5-phenyltetrahydro-1,3-oxazin-2-one <-> H+ + NADH + 5-Phenyl-1,3-oxazinane-2,4-dione  (cytosol)
   Genes: k141_153752_1405_2619 or k141_187810_1771_2823
   KEGG R08310; MetaNetX MNXR111862

17. trans-3-Chloro-2-propene-1-ol:NAD+ oxidoreductase, EC 1.1.1.1
   NAD + trans-3-Chloro-2-propene-1-ol <-> H+ + NADH + 3-Chloroallyl aldehyde  (cytosol)
   Genes: k141_153752_1405_2619 or k141_187810_1771_2823
   KEGG R05233; MetaNetX MNXR109409

18. cis-3-Chloro-2-propene-1-ol:NAD+ oxidoreductase, EC 1.1.1.1
   NAD + cis-3-Chloro-2-propene-1-ol <-> H+ + NADH + cis-3-Chloroallyl aldehyde  (cytosol)
   Genes: k141_153752_1405_2619 or k141_187810_1771_2823
   KEGG R05234; MetaNetX MNXR109410